Organism: Aeromonas sobria. Proteins placed by automatic annotation (unreviewed entries).

Sub-pathway: sulfite from sulfate
Step 1 of 3: sulfate adenylyltransferase (EC 2.7.7.4). Genes: cysN (CJP16_18370, A0A2N3IQL9), cysD (CJP16_18375, A0A2N3IQM1)
  sulfate + ATP + H(+) = adenosine 5'-phosphosulfate + diphosphate [RHEA:18133]
Step 2 of 3: adenylyl-sulfate kinase (EC 2.7.1.25). Genes: cysC (CJP16_18365, A0A2N3IQJ7)
  adenosine 5'-phosphosulfate + ATP = 3'-phosphoadenylyl sulfate + ADP + H(+) [RHEA:24152]
Step 3 of 3: phosphoadenylyl-sulfate reductase (thioredoxin) (EC 1.8.4.8). Genes: cysH (CJP16_16815, A0A2N3ISP7)
  [thioredoxin]-disulfide + sulfite + adenosine 3',5'-bisphosphate + 2 H(+) = [thioredoxin]-dithiol + 3'-phosphoadenylyl sulfate [RHEA:11724]

Sub-pathway: hydrogen sulfide from sulfite (NADPH route)
Step 1 of 1: assimilatory sulfite reductase (NADPH) (EC 1.8.1.2). Genes: cysI (CJP16_16810, A0A2N3ISJ4), CJP16_16805 (A0A2N3ISL0)
  hydrogen sulfide + 3 NADP(+) + 3 H2O = sulfite + 3 NADPH + 4 H(+) [RHEA:13801]

Pathway: hydrogen sulfide biosynthesis (sulfur metabolism) in Aeromonas sobria.
